Pathway: RNA degradation - Borrelia nietonii
KEGG pathway bny03018
Organism: Borrelia nietonii (Prokaryotes > Bacteria > Spirochaetota > Borrelia)
Projected from a reference pathway through KEGG orthologs, so not all of it need apply to this organism.
Class: Genetic Information Processing > Folding, sorting and degradation

Genes
  eno (bhYOR_000331): phosphopyruvate hydratase [K01689; EC 4.2.1.11]
  pnp (bhYOR_000820): polyribonucleotide nucleotidyltransferase [K00962; EC 2.7.7.8]
  rho (bhYOR_000224): transcription termination factor Rho [K03628]
  rny (bhYOR_000505): ribonuclease Y [K18682; EC 3.1.-.-]
  bhYOR_000734: ATP-dependent 6-phosphofructokinase [K00850; EC 2.7.1.11]
  dnaK (bhYOR_000518): molecular chaperone DnaK [K04043]
  bhYOR_000262: Hsp70 family protein [K04043]
  groL (bhYOR_000653): chaperonin GroEL [K04077; EC 5.6.1.7]
